# Cell cycle organisation > mitosis and meiosis > meiotic recombination > meiotic initiation > chromosome axis protein (ASY4)

Organism: Daucus carota
Source: MapMan bin assignment (PLAZA 5.0)

Genes assigned to this bin (1):
- DCAR_028075

Identifier: 13.3.5.1.6
Parent bin: Cell cycle organisation > mitosis and meiosis > meiotic recombination > meiotic initiation
